# Fatty acid biosynthesis - Burkholderia dolosa
KEGG pathway bdl00061
Organism: Burkholderia dolosa (Prokaryotes > Bacteria > Betaproteobacteria > Burkholderia)
The steps and any description are KEGG's general ones. This genome's genes are matched to them by orthology.
Class: Metabolism > Lipid metabolism

Fatty acid biosynthesis, elongation (module M00083, complete in this genome)
1) Acetyl-[acyl-carrier protein] + Malonyl-[acyl-carrier protein] => Acetoacetyl-[acp]. Acetyl-[acyl-carrier protein] + Malonyl-[acyl-carrier protein] <=> Acetoacetyl-[acp] + CO2 + Acyl-carrier protein (R04355, EC 2.3.1.179). Catalysed by 3-oxoacyl-[acyl-carrier-protein] synthase II: fabF (AK34_2046).
2) Acetoacetyl-[acp] <=> (3R)-3-Hydroxybutanoyl-[acyl-carrier protein]. (3R)-3-Hydroxybutanoyl-[acyl-carrier protein] + NADP+ <=> Acetoacetyl-[acp] + NADPH + H+ (R04533, EC 1.1.1.100). Catalysed by 3-oxoacyl-[acyl-carrier protein] reductase: AK34_1754, fabG (AK34_2048), AK34_3693, AK34_5557, AK34_599, AK34_665, AK34_696, AK34_813.
3) (3R)-3-Hydroxybutanoyl-[acyl-carrier protein] <=> But-2-enoyl-[acyl-carrier protein]. (3R)-3-Hydroxybutanoyl-[acyl-carrier protein] <=> But-2-enoyl-[acyl-carrier protein] + H2O (R04428, EC 4.2.1.59). Catalysed by 3-hydroxyacyl-[acyl-carrier-protein] dehydratase: fabZ (AK34_1098).
4) But-2-enoyl-[acyl-carrier protein] <=> Butyryl-[acp]. Butyryl-[acp] + NAD+ <=> But-2-enoyl-[acyl-carrier protein] + NADH + H+ (R04429, EC 1.3.1.9). Catalysed by enoyl-[acyl-carrier protein] reductase / trans-2-enoyl-CoA reductase (NAD+): AK34_3233.
5) Butyryl-[acp] + Malonyl-[acyl-carrier protein] => 3-Oxohexanoyl-[acp]. Butyryl-[acp] + Malonyl-[acyl-carrier protein] <=> 3-Oxohexanoyl-[acp] + CO2 + Acyl-carrier protein (R04952, EC 2.3.1.179). Catalysed by 3-oxoacyl-[acyl-carrier-protein] synthase II: fabF.
6) 3-Oxohexanoyl-[acp] <=> (3R)-3-Hydroxyhexanoyl-[acyl-carrier protein]. (3R)-3-Hydroxyhexanoyl-[acyl-carrier protein] + NADP+ <=> 3-Oxohexanoyl-[acp] + NADPH + H+ (R04953, EC 1.1.1.100). Catalysed by 3-oxoacyl-[acyl-carrier protein] reductase: AK34_1754, fabG, AK34_3693, AK34_5557, AK34_599, AK34_665, AK34_696, AK34_813.
7) (3R)-3-Hydroxyhexanoyl-[acyl-carrier protein] <=> trans-Hex-2-enoyl-[acp]. (3R)-3-Hydroxyhexanoyl-[acyl-carrier protein] <=> trans-Hex-2-enoyl-[acp] + H2O (R04954, EC 4.2.1.59). Catalysed by 3-hydroxyacyl-[acyl-carrier-protein] dehydratase: fabZ.
8) trans-Hex-2-enoyl-[acp] <=> Hexanoyl-[acp]. Hexanoyl-[acp] + NAD+ <=> trans-Hex-2-enoyl-[acp] + NADH + H+ (R04955, EC 1.3.1.9). Catalysed by enoyl-[acyl-carrier protein] reductase / trans-2-enoyl-CoA reductase (NAD+): AK34_3233.
9) Hexanoyl-[acp] + Malonyl-[acyl-carrier protein] => 3-Oxooctanoyl-[acp]. Hexanoyl-[acp] + Malonyl-[acyl-carrier protein] <=> 3-Oxooctanoyl-[acp] + CO2 + Acyl-carrier protein (R04957, EC 2.3.1.179). Catalysed by 3-oxoacyl-[acyl-carrier-protein] synthase II: fabF.
10) 3-Oxooctanoyl-[acp] <=> (3R)-3-Hydroxyoctanoyl-[acyl-carrier protein]. (3R)-3-Hydroxyoctanoyl-[acyl-carrier protein] + NADP+ <=> 3-Oxooctanoyl-[acp] + NADPH + H+ (R04536, EC 1.1.1.100). Catalysed by 3-oxoacyl-[acyl-carrier protein] reductase: AK34_1754, fabG, AK34_3693, AK34_5557, AK34_599, AK34_665, AK34_696, AK34_813.
11) (3R)-3-Hydroxyoctanoyl-[acyl-carrier protein] <=> trans-Oct-2-enoyl-[acp]. (3R)-3-Hydroxyoctanoyl-[acyl-carrier protein] <=> trans-Oct-2-enoyl-[acp] + H2O (R04537, EC 4.2.1.59). Catalysed by 3-hydroxyacyl-[acyl-carrier-protein] dehydratase: fabZ.
12) trans-Oct-2-enoyl-[acp] <=> Octanoyl-[acp]. Octanoyl-[acp] + NAD+ <=> trans-Oct-2-enoyl-[acp] + NADH + H+ (R04958, EC 1.3.1.9). Catalysed by enoyl-[acyl-carrier protein] reductase / trans-2-enoyl-CoA reductase (NAD+): AK34_3233.
13) Octanoyl-[acp] + Malonyl-[acyl-carrier protein] => 3-Oxodecanoyl-[acp]. Octanoyl-[acp] + Malonyl-[acyl-carrier protein] <=> 3-Oxodecanoyl-[acp] + CO2 + Acyl-carrier protein (R04960, EC 2.3.1.179). Catalysed by 3-oxoacyl-[acyl-carrier-protein] synthase II: fabF.
14) 3-Oxodecanoyl-[acp] <=> (3R)-3-Hydroxydecanoyl-[acyl-carrier protein]. (3R)-3-Hydroxydecanoyl-[acyl-carrier protein] + NADP+ <=> 3-Oxodecanoyl-[acp] + NADPH (R04534, EC 1.1.1.100). Catalysed by 3-oxoacyl-[acyl-carrier protein] reductase: AK34_1754, fabG, AK34_3693, AK34_5557, AK34_599, AK34_665, AK34_696, AK34_813.
15) (3R)-3-Hydroxydecanoyl-[acyl-carrier protein] <=> trans-Dec-2-enoyl-[acp]. (3R)-3-Hydroxydecanoyl-[acyl-carrier protein] <=> trans-Dec-2-enoyl-[acp] + H2O (R04535, EC 4.2.1.59). Catalysed by 3-hydroxyacyl-[acyl-carrier-protein] dehydratase: fabZ.
16) trans-Dec-2-enoyl-[acp] <=> Decanoyl-[acp]. Decanoyl-[acp] + NAD+ <=> trans-Dec-2-enoyl-[acp] + NADH + H+ (R04961, EC 1.3.1.9). Catalysed by enoyl-[acyl-carrier protein] reductase / trans-2-enoyl-CoA reductase (NAD+): AK34_3233.
17) Decanoyl-[acp] + Malonyl-[acyl-carrier protein] => 3-Oxododecanoyl-[acp]. Decanoyl-[acp] + Malonyl-[acyl-carrier protein] <=> 3-Oxododecanoyl-[acp] + CO2 + Acyl-carrier protein (R04963, EC 2.3.1.179). Catalysed by 3-oxoacyl-[acyl-carrier-protein] synthase II: fabF.
18) 3-Oxododecanoyl-[acp] <=> (3R)-3-Hydroxydodecanoyl-[acyl-carrier protein]. (3R)-3-Hydroxydodecanoyl-[acyl-carrier protein] + NADP+ <=> 3-Oxododecanoyl-[acp] + NADPH + H+ (R04964, EC 1.1.1.100). Catalysed by 3-oxoacyl-[acyl-carrier protein] reductase: AK34_1754, fabG, AK34_3693, AK34_5557, AK34_599, AK34_665, AK34_696, AK34_813.
19) (3R)-3-Hydroxydodecanoyl-[acyl-carrier protein] <=> trans-Dodec-2-enoyl-[acp]. (3R)-3-Hydroxydodecanoyl-[acyl-carrier protein] <=> trans-Dodec-2-enoyl-[acp] + H2O (R04965, EC 4.2.1.59). Catalysed by 3-hydroxyacyl-[acyl-carrier-protein] dehydratase: fabZ.
20) trans-Dodec-2-enoyl-[acp] <=> Dodecanoyl-[acyl-carrier protein]. Dodecanoyl-[acyl-carrier protein] + NAD+ <=> trans-Dodec-2-enoyl-[acp] + NADH + H+ (R04724, EC 1.3.1.9). Catalysed by enoyl-[acyl-carrier protein] reductase / trans-2-enoyl-CoA reductase (NAD+): AK34_3233.
21) Dodecanoyl-[acyl-carrier protein] + Malonyl-[acyl-carrier protein] => 3-Oxotetradecanoyl-[acp]. Dodecanoyl-[acyl-carrier protein] + Malonyl-[acyl-carrier protein] <=> 3-Oxotetradecanoyl-[acp] + CO2 + Acyl-carrier protein (R04726, EC 2.3.1.179). Catalysed by 3-oxoacyl-[acyl-carrier-protein] synthase II: fabF.
22) 3-Oxotetradecanoyl-[acp] <=> (3R)-3-Hydroxytetradecanoyl-[acyl-carrier protein]. (3R)-3-Hydroxytetradecanoyl-[acyl-carrier protein] + NADP+ <=> 3-Oxotetradecanoyl-[acp] + NADPH + H+ (R04566, EC 1.1.1.100). Catalysed by 3-oxoacyl-[acyl-carrier protein] reductase: AK34_1754, fabG, AK34_3693, AK34_5557, AK34_599, AK34_665, AK34_696, AK34_813.
23) (3R)-3-Hydroxytetradecanoyl-[acyl-carrier protein] <=> trans-Tetradec-2-enoyl-[acp]. (3R)-3-Hydroxytetradecanoyl-[acyl-carrier protein] <=> trans-Tetradec-2-enoyl-[acp] + H2O (R04568, EC 4.2.1.59). Catalysed by 3-hydroxyacyl-[acyl-carrier-protein] dehydratase: fabZ.
24) trans-Tetradec-2-enoyl-[acp] <=> Tetradecanoyl-[acp]. Tetradecanoyl-[acp] + NAD+ <=> trans-Tetradec-2-enoyl-[acp] + NADH + H+ (R04966, EC 1.3.1.9). Catalysed by enoyl-[acyl-carrier protein] reductase / trans-2-enoyl-CoA reductase (NAD+): AK34_3233.
25) Tetradecanoyl-[acp] + Malonyl-[acyl-carrier protein] => 3-Oxohexadecanoyl-[acp]. Tetradecanoyl-[acp] + Malonyl-[acyl-carrier protein] <=> 3-Oxohexadecanoyl-[acp] + CO2 + Acyl-carrier protein (R04968, EC 2.3.1.179). Catalysed by 3-oxoacyl-[acyl-carrier-protein] synthase II: fabF.
26) 3-Oxohexadecanoyl-[acp] <=> (3R)-3-Hydroxypalmitoyl-[acyl-carrier protein]. (3R)-3-Hydroxypalmitoyl-[acyl-carrier protein] + NADP+ <=> 3-Oxohexadecanoyl-[acp] + NADPH + H+ (R04543, EC 1.1.1.100). Catalysed by 3-oxoacyl-[acyl-carrier protein] reductase: AK34_1754, fabG, AK34_3693, AK34_5557, AK34_599, AK34_665, AK34_696, AK34_813.
27) (3R)-3-Hydroxypalmitoyl-[acyl-carrier protein] <=> trans-Hexadec-2-enoyl-[acp]. (3R)-3-Hydroxypalmitoyl-[acyl-carrier protein] <=> trans-Hexadec-2-enoyl-[acp] + H2O (R04544, EC 4.2.1.59). Catalysed by 3-hydroxyacyl-[acyl-carrier-protein] dehydratase: fabZ.
28) trans-Hexadec-2-enoyl-[acp] <=> Hexadecanoyl-[acp]. Hexadecanoyl-[acp] + NAD+ <=> trans-Hexadec-2-enoyl-[acp] + NADH + H+ (R04969, EC 1.3.1.9). Catalysed by enoyl-[acyl-carrier protein] reductase / trans-2-enoyl-CoA reductase (NAD+): AK34_3233.

Fatty acid biosynthesis, initiation (module M00082, complete in this genome)
1) Acetyl-CoA <=> Malonyl-CoA. ATP + Acetyl-CoA + HCO3- <=> ADP + Orthophosphate + Malonyl-CoA (R00742, EC 6.4.1.2). Catalysed by acetyl-CoA carboxylase, biotin carboxylase subunit: accC (AK34_2540); acetyl-CoA carboxylase carboxyl transferase subunit alpha: accA (AK34_1028); acetyl-CoA carboxylase carboxyl transferase subunit beta: accD (AK34_4467); acetyl-CoA carboxylase biotin carboxyl carrier protein: accB (AK34_2539).
2) Malonyl-CoA => Malonyl-[acyl-carrier protein]. Malonyl-CoA + Acyl-carrier protein <=> CoA + Malonyl-[acyl-carrier protein] (R01626, EC 2.3.1.39). Catalysed by [acyl-carrier-protein] S-malonyltransferase: mdcH (AK34_1892), fabD (AK34_2049).
3) From the substrate of step 1: Acetyl-CoA => Acetyl-[acyl-carrier protein]. Reaction R01624. No gene is listed for this step.
4) Acetyl-[acyl-carrier protein] + Malonyl-[acyl-carrier protein] => Acetoacetyl-[acp]. Reaction R04355 (fabF), as in step 1 of module M00083.
* Alternative to steps 3-4: Acetyl-CoA + Malonyl-[acyl-carrier protein] => Acetoacetyl-[acp]. Acetyl-CoA + Malonyl-[acyl-carrier protein] <=> Acetoacetyl-[acp] + CoA + CO2 (R10707, EC 2.3.1.180). Catalysed by 3-oxoacyl-[acyl-carrier-protein] synthase III: fabH (AK34_2050).

Further reactions
* Hexadecanoic acid => Palmitoyl-CoA. ATP + Hexadecanoic acid + CoA <=> AMP + Palmitoyl-CoA + Diphosphate (R01280, EC 6.2.1.3). Catalysed by long-chain-fatty-acid---CoA ligase: AK34_1636, AK34_2595, AK34_525.
* Acyl-[acyl-carrier protein] + Malonyl-[acyl-carrier protein] => 3-Oxoacyl-[acyl-carrier protein]. Acyl-[acyl-carrier protein] + Malonyl-[acyl-carrier protein] <=> 3-Oxoacyl-[acyl-carrier protein] + CO2 + Acyl-carrier protein (R02768, EC 2.3.1.179). Catalysed by 3-oxoacyl-[acyl-carrier-protein] synthase II: fabF.
* 3-Oxoacyl-[acyl-carrier protein] <=> (3R)-3-Hydroxyacyl-[acyl-carrier protein]. (3R)-3-Hydroxyacyl-[acyl-carrier protein] + NADP+ <=> 3-Oxoacyl-[acyl-carrier protein] + NADPH + H+ (R02767, EC 1.1.1.100). Catalysed by 3-oxoacyl-[acyl-carrier protein] reductase: AK34_1754, fabG, AK34_3693, AK34_5557, AK34_599, AK34_665, AK34_696, AK34_813.
* (3R)-3-Hydroxyacyl-[acyl-carrier protein] <=> trans-2,3-Dehydroacyl-[acyl-carrier protein]. (3R)-3-Hydroxyacyl-[acyl-carrier protein] <=> trans-2,3-Dehydroacyl-[acyl-carrier protein] + H2O (R10208, EC 4.2.1.59). Catalysed by 3-hydroxyacyl-[acyl-carrier-protein] dehydratase: fabZ.
* trans-2,3-Dehydroacyl-[acyl-carrier protein] <=> Acyl-[acyl-carrier protein]. Acyl-[acyl-carrier protein] + NAD+ <=> trans-2,3-Dehydroacyl-[acyl-carrier protein] + NADH + H+ (R01403, EC 1.3.1.9). Catalysed by enoyl-[acyl-carrier protein] reductase / trans-2-enoyl-CoA reductase (NAD+): AK34_3233.
* Hexadecanoyl-[acp] + Malonyl-[acyl-carrier protein] => 3-Oxostearoyl-[acp]. Hexadecanoyl-[acp] + Malonyl-[acyl-carrier protein] <=> 3-Oxostearoyl-[acp] + Acyl-carrier protein + CO2 (R07762, EC 2.3.1.179). Catalysed by 3-oxoacyl-[acyl-carrier-protein] synthase II: fabF.
* 3-Oxostearoyl-[acp] <=> (3R)-3-Hydroxyoctadecanoyl-[acyl-carrier protein]. 3-Oxostearoyl-[acp] + NADPH + H+ <=> (3R)-3-Hydroxyoctadecanoyl-[acyl-carrier protein] + NADP+ (R07763, EC 1.1.1.100). Catalysed by 3-oxoacyl-[acyl-carrier protein] reductase: AK34_1754, fabG, AK34_3693, AK34_5557, AK34_599, AK34_665, AK34_696, AK34_813.
* (3R)-3-Hydroxyoctadecanoyl-[acyl-carrier protein] <=> (2E)-Octadecenoyl-[acp]. (3R)-3-Hydroxyoctadecanoyl-[acyl-carrier protein] <=> (2E)-Octadecenoyl-[acp] + H2O (R07764, EC 2.3.1.-, 4.2.1.-). Catalysed by 3-hydroxyacyl-[acyl-carrier-protein] dehydratase: fabZ.
* Long-chain fatty acid => Long-chain acyl-CoA. ATP + Long-chain fatty acid + CoA <=> AMP + Diphosphate + Long-chain acyl-CoA (R00390, EC 6.2.1.3). Catalysed by long-chain-fatty-acid---CoA ligase: AK34_1636, AK34_2595, AK34_525.

Other genes on the map
* acpP (AK34_2047): acyl carrier protein [K02078]
* AK34_4702: phosphopantetheine attachment site family protein [K02078]

Compounds on the reference map, across all species
Acetyl-CoA; Malonyl-CoA; Palmitoyl-CoA; Acyl-[acyl-carrier protein]; Acyl-carrier protein; Hexadecanoic acid; Malonate; Long-chain fatty acid; 3-Oxoacyl-[acyl-carrier protein]; trans-2,3-Dehydroacyl-[acyl-carrier protein]; (9Z)-Octadecenoic acid; Oleoyl-[acyl-carrier protein]; Malonyl-[acyl-carrier protein]; (3R)-3-Hydroxyacyl-[acyl-carrier protein]; Octadecanoic acid; Decanoic acid; Dodecanoic acid; Long-chain acyl-CoA; Acetyl-[acyl-carrier protein]; Octadecanoyl-[acyl-carrier protein]; cis-Dec-3-enoyl-[acp]; But-2-enoyl-[acyl-carrier protein]; (3R)-3-Hydroxybutanoyl-[acyl-carrier protein]; (3R)-3-Hydroxydecanoyl-[acyl-carrier protein]; (3R)-3-Hydroxyoctanoyl-[acyl-carrier protein]; (3R)-3-Hydroxypalmitoyl-[acyl-carrier protein]; (3R)-3-Hydroxytetradecanoyl-[acyl-carrier protein]; Dodecanoyl-[acyl-carrier protein]; Acetoacetyl-[acp]; Butyryl-[acp]; 3-Oxohexanoyl-[acp]; (3R)-3-Hydroxyhexanoyl-[acyl-carrier protein]; trans-Hex-2-enoyl-[acp]; Hexanoyl-[acp]; 3-Oxooctanoyl-[acp]; trans-Oct-2-enoyl-[acp]; Octanoyl-[acp]; 3-Oxodecanoyl-[acp]; trans-Dec-2-enoyl-[acp]; Decanoyl-[acp]; 3-Oxododecanoyl-[acp]; (3R)-3-Hydroxydodecanoyl-[acyl-carrier protein]; trans-Dodec-2-enoyl-[acp]; 3-Oxotetradecanoyl-[acp]; trans-Tetradec-2-enoyl-[acp]; Tetradecanoyl-[acp]; 3-Oxohexadecanoyl-[acp]; trans-Hexadec-2-enoyl-[acp]; Hexadecanoyl-[acp]; Octanoic acid; Tetradecanoic acid; (9Z)-Hexadecenoic acid; 3-Oxostearoyl-[acp]; (3R)-3-Hydroxyoctadecanoyl-[acyl-carrier protein]; (2E)-Octadecenoyl-[acp]; Hexadecenoyl-[acyl-carrier protein]; Long-chain acyl-[acyl-carrier protein]; n-7 Unsaturated acyl-[acyl-carrier protein]

Modules complete in this genome
* beta-Oxidation, acyl-CoA synthesis (M00086)
* Fatty acid biosynthesis, initiation (M00082)
* Fatty acid biosynthesis, elongation (M00083)

Related pathways
* Citrate cycle (TCA cycle); Fatty acid degradation; beta-Alanine metabolism; Glycerolipid metabolism; Glycerophospholipid metabolism; Pyruvate metabolism; Lipoic acid metabolism
